MapMan bin: RNA processing > organelle machinery > ribonuclease activities > endoribonuclease (MNU)
Species: Capsicum annuum
Database: MapMan bin assignment (PLAZA 5.0)
Identifier: 16.11.1.7
Parent bin: RNA processing > organelle machinery > ribonuclease activities

Genes assigned to this bin (1):
- CAN.G516.2
